L-valine biosynthesis in Metabacillus harenarius

Class: Amino-acid biosynthesis. Proteins placed by automatic annotation (unreviewed entries).

Sub-pathway: L-valine from pyruvate
Step 1 of 4: acetolactate synthase (EC 2.2.1.6). Genes: A9C19_05210 (A0A1L3MPB0), A9C19_05205 (A0A1L3MPC3)
  2 pyruvate + H(+) = (2S)-2-acetolactate + CO2 [RHEA:25249]
Step 2 of 4: ketol-acid reductoisomerase (NADP(+)) (EC 1.1.1.86); ketol-acid reductoisomerase [NAD(P)(+)] (EC 1.1.1.383). Genes: ilvC (A9C19_05215, A0A1L3MPD2)
  (2R)-2,3-dihydroxy-3-methylbutanoate + NADP(+) = (2S)-2-acetolactate + NADPH + H(+) [RHEA:22068]
  (2R,3R)-2,3-dihydroxy-3-methylpentanoate + NADP(+) = (S)-2-ethyl-2-hydroxy-3-oxobutanoate + NADPH + H(+) [RHEA:13493]
Step 3 of 4: dihydroxy-acid dehydratase (EC 4.2.1.9). Genes: ilvD (A9C19_07980, A0A1L3MQR9)
  (2R)-2,3-dihydroxy-3-methylbutanoate = 3-methyl-2-oxobutanoate + H2O [RHEA:24809]
  (2R,3R)-2,3-dihydroxy-3-methylpentanoate = (S)-3-methyl-2-oxopentanoate + H2O [RHEA:27694]
Step 4 of 4: branched-chain-amino-acid transaminase (EC 2.6.1.42). Genes: A9C19_08545 (A0A1L3MQY6)
  L-leucine + 2-oxoglutarate = 4-methyl-2-oxopentanoate + L-glutamate [RHEA:18321]
  L-valine + 2-oxoglutarate = 3-methyl-2-oxobutanoate + L-glutamate [RHEA:24813]
  L-isoleucine + 2-oxoglutarate = (S)-3-methyl-2-oxopentanoate + L-glutamate [RHEA:24801]
Step 4 of 4: branched-chain-amino-acid transaminase (EC 2.6.1.42). Genes: ilvE (A9C19_05200, A0A1L3MPA5)
  L-valine + 2-oxoglutarate = 3-methyl-2-oxobutanoate + L-glutamate [RHEA:24813]
  L-leucine + 2-oxoglutarate = 4-methyl-2-oxopentanoate + L-glutamate [RHEA:18321]
  L-isoleucine + 2-oxoglutarate = (S)-3-methyl-2-oxopentanoate + L-glutamate [RHEA:24801]
